Path2Models BMID000000140753: Retinol metabolism
Organism: Aspergillus flavus (strain ATCC 200026 / FGSC A1120 / NRRL 3357 / JCM 12722 / SRRC 167)
2 reactions and 7 genes.
The model assigns no subsystems; reactions are grouped by the KEGG pathway of their KEGG reaction, so a group may be only a fragment of its pathway. Arrows are two-way because the pipeline did not curate directions.

- H(+) + NADH(2-) + retinal ⇌ all-trans-retinol + NAD(+) in the intracellular. retinol:NAD+ oxidoreductase (EC 1.1.1.1, 1.1.1.105), encoded by AFLA_024290 or AFLA_048690 or AFLA_058310 or AFLA_072340 or AFLA_120970 or AFLA_125860 or AFLA_138950.
- H(+) + retinal + NADPH ⇌ all-trans-retinol + NADP(+) in the intracellular. retinol: NADP+ oxidoreductase (EC 1.1.1.-, 1.1.1.105, 1.1.1.300), encoded by AFLA_024290 or AFLA_048690 or AFLA_058310 or AFLA_072340 or AFLA_120970 or AFLA_125860 or AFLA_138950.

Genes: AFLA_024290, AFLA_048690, AFLA_058310, AFLA_072340, AFLA_120970, AFLA_125860, AFLA_138950